Pyruvate oxidation in Sporosarcina psychrophila DSM 6497

Genome GCF_001590685.1 (Bacilli); 3 of 10 orthologous groups present.

- AcoB, Pyruvate/2-oxoglutarate/acetoin dehydrogenase complex, dehydrogenase (E1) component, beta subunit (COG0022; EC 1.2.4.1): AZE41_RS12390 (WP_067209847.1, 327 aa), AZE41_RS14015 (WP_197485319.1, 338 aa), AZE41_RS16300 (WP_067211597.1, 325 aa)
- AceF, Pyruvate/2-oxoglutarate dehydrogenase complex, dihydrolipoamide acyltransferase (E2) component (COG0508; EC 2.3.1.12): AZE41_RS12145 (WP_067209736.1, 406 aa), AZE41_RS12385 (WP_067209844.1, 439 aa), AZE41_RS14010 (WP_067210590.1, 406 aa), AZE41_RS16295 (WP_067211595.1, 449 aa)
- AcoA, TPP-dependent pyruvate or acetoin dehydrogenase subunit alpha (COG1071; EC 1.2.4.1): AZE41_RS12395 (WP_067209849.1, 335 aa), AZE41_RS14020 (WP_067210595.1, 351 aa), AZE41_RS16305 (WP_067211600.1, 371 aa)
Not found in this genome: PorA (COG0674), PorB (COG1013), PorG (COG1014), PorD (COG1144), PflD (COG1882), AceE (COG2609), PDC1 (COG3961)
